# Propanoate metabolism - Mycolicibacterium frederiksbergense
KEGG pathway mfre00640
Organism: Mycolicibacterium frederiksbergense (Prokaryotes > Bacteria > Actinomycetota > Mycolicibacterium)
Projected from a reference pathway through KEGG orthologs, so not all of it need apply to this organism.
Only part of this genome's gene assignments is listed here.
Class: Metabolism > Carbohydrate metabolism

[Reactions]
  Propenoyl-CoA <=> 3-Hydroxypropionyl-CoA. 3-Hydroxypropionyl-CoA <=> Propenoyl-CoA + H2O (R03045, EC 4.2.1.17). Catalysed by enoyl-CoA hydratase: EXE63_24785, EXE63_30490.
  Propanoyl-CoA => (S)-Methylmalonyl-CoA. ATP + Propanoyl-CoA + HCO3- <=> ADP + Orthophosphate + (S)-Methylmalonyl-CoA (R01859, EC 6.4.1.3). Catalysed by propionyl-CoA/long-chain acyl-CoA carboxylase carboxyl transferase subunit: EXE63_07760.
  (S)-Methylmalonyl-CoA <=> (R)-Methylmalonyl-CoA. (R)-Methylmalonyl-CoA <=> (S)-Methylmalonyl-CoA (R02765, EC 5.1.99.1). Catalysed by methylmalonyl-CoA/ethylmalonyl-CoA epimerase: mce (EXE63_23815).
  (R)-Methylmalonyl-CoA <=> Succinyl-CoA (R00833, EC 5.4.99.2). Catalysed by methylmalonyl-CoA mutase, C-terminal domain: EXE63_24055.
  (Z)-But-2-ene-1,2,3-tricarboxylate <=> (2S,3R)-3-Hydroxybutane-1,2,3-tricarboxylate. (2S,3R)-3-Hydroxybutane-1,2,3-tricarboxylate <=> (Z)-But-2-ene-1,2,3-tricarboxylate + H2O (R04425, EC 4.2.1.99). Catalysed by aconitate hydratase A / 2-methylisocitrate dehydratase: acnA (EXE63_30470).
  (2S,3R)-3-Hydroxybutane-1,2,3-tricarboxylate <=> Succinate. (2S,3R)-3-Hydroxybutane-1,2,3-tricarboxylate <=> Pyruvate + Succinate (R00409, EC 4.1.3.30). Catalysed by isocitrate/methylisocitrate lyase: EXE63_27955.
  Propanoyl-CoA <=> Propionyladenylate. Propionyladenylate + CoA <=> AMP + Propanoyl-CoA (R00926, EC 6.2.1.1). Catalysed by acetyl-CoA synthetase: acs (EXE63_18075).
  Propionyladenylate <=> Propanoate. ATP + Propanoate <=> Diphosphate + Propionyladenylate (R01354, EC 6.2.1.1). Catalysed by acetyl-CoA synthetase: acs.
  Propanoyl phosphate <=> Propanoyl-CoA. Propanoyl-CoA + Orthophosphate <=> Propanoyl phosphate + CoA (R00921, EC 2.3.1.8). Catalysed by phosphate acetyltransferase: EXE63_11400.
  Thiamin diphosphate + 2-Oxobutanoate => 2-(alpha-Hydroxypropyl)thiamine diphosphate. 2-Oxobutanoate + Thiamin diphosphate <=> 2-(alpha-Hydroxypropyl)thiamine diphosphate + CO2 (R10996, EC 1.2.4.4). Catalysed by 2-oxoisovalerate dehydrogenase E1 component subunit alpha: pdhA (EXE63_24770); 2-oxoisovalerate dehydrogenase E1 component: EXE63_20155.
  2-(alpha-Hydroxypropyl)thiamine diphosphate + Enzyme N6-(lipoyl)lysine <=> Enzyme N6-(S-propyldihydrolipoyl)lysine + Thiamin diphosphate (R10997, EC 1.2.4.4). Catalysed by 2-oxoisovalerate dehydrogenase E1 component subunit alpha: pdhA; 2-oxoisovalerate dehydrogenase E1 component: EXE63_20155.
  Enzyme N6-(S-propyldihydrolipoyl)lysine => Enzyme N6-(dihydrolipoyl)lysine + Propanoyl-CoA. Propanoyl-CoA + Enzyme N6-(dihydrolipoyl)lysine <=> CoA + Enzyme N6-(S-propyldihydrolipoyl)lysine (R10998, EC 2.3.1.168). Catalysed by 2-oxoisovalerate dehydrogenase E2 component (dihydrolipoyl transacylase): EXE63_24780.
  Enzyme N6-(dihydrolipoyl)lysine => Enzyme N6-(lipoyl)lysine. Enzyme N6-(dihydrolipoyl)lysine + NAD+ <=> Enzyme N6-(lipoyl)lysine + NADH + H+ (R07618, EC 1.8.1.4). Catalysed by dihydrolipoyl dehydrogenase: lpdA (EXE63_10925).
  beta-Alanine <=> 3-Oxopropanoate. beta-Alanine + 2-Oxoglutarate <=> 3-Oxopropanoate + L-Glutamate (R00908, EC 2.6.1.19). Catalysed by 4-aminobutyrate aminotransferase / (S)-3-amino-2-methylpropionate transaminase / 5-aminovalerate transaminase: gabT (EXE63_31390).
  Succinate <=> Succinyl-CoA. ATP + Succinate + CoA <=> ADP + Orthophosphate + Succinyl-CoA (R00405, EC 6.2.1.5). Catalysed by succinyl-CoA synthetase alpha subunit: sucD (EXE63_21075); succinyl-CoA synthetase beta subunit: sucC (EXE63_21070).
